Reactions with no subsystem in Dolichospermum circinale AWQC310F
Subsystem of EMBL GEMs Dolichospermum circinale AWQC310F, a genome-scale metabolic model of Dolichospermum circinale AWQC310F. It holds 9 reactions and 8 genes.

- H+ + NADH + Ammonium + Pyruvate → L-Alanine + H2O + NAD+ in the cytosol. L-alanine dehydrogenase (EC 1.4.1.1), encoded by WP_028082381.1.
- 0.000215957 10-Formyltetrahydrofolate + 0.497466 L-Alanine + 0.000215957 S-Adenosyl-L-methionine + 0.286451 L-Arginine + 0.233442 L-Asparagine + 0.233442 L-Aspartate + 52.4155 ATP + 0.00504062 Calcium + 0.00504062 Chloride + 0.000557809 CoA + 9.68419e-05 Co2+ + 0.129292 CTP + 0.000686609 Cu2+ + 0.0886878 L-Cysteine + 0.0253397 DATP + 0.0261638 DCTP + 0.0261638 DGTP + 0.0253397 DTTP + 0.000215957 FAD + 0.00650293 Fe2+ + 0.00756142 Fe3+ + 0.254849 L-Glutamine + 0.254849 L-Glutamate + 0.59329 Glycine + 0.208303 GTP + 47.0666 H2O + 0.0917461 L-Histidine + 0.281354 L-Isoleucine + 0.189029 Potassium + 0.436303 L-Leucine + 0.332324 L-Lysine + 0.148832 L-Methionine + 0.00840103 Magnesium + 0.000215957 5,10-Methylenetetrahydrofolate + 0.000669178 Mn2+ + 9.68419e-05 Menaquinol 8 + 0.00177318 NAD+ + 0.000432883 NADP+ + 0.179414 L-Phenylalanine + 0.214074 L-Proline + 0.000215957 Pyridoxal 5'-phosphate + 0.000215957 Riboflavin + 0.208977 L-Serine + 0.004201 Sulfate + 0.000215957 5,6,7,8-Tetrahydrofolate + 0.000215957 Thiamine diphosphate + 0.245675 L-Threonine + 0.0550478 L-Tryptophan + 0.133541 L-Tyrosine + 0.0968419 Undecaprenyl-diphospho-N-acetylmuramoyl-(N-acetylglucosamine)-L-ala-D-glu-meso-2,6-diaminopimeloyl-D-ala-D-ala + 0.139553 UTP + 0.409798 L-Valine + 0.000330231 Zinc → 52.2462 ADP + 52.2462 H+ + 52.242 Phosphate + 0.749462 Diphosphate in the cytosol. Biomass reaction, no gene assigned.
- L-Cysteine + H+ + NADPH → L-Alanine + Hydrogen sulfide + NADP+ in the cytosol. Cysteine lyase (nadph), encoded by WP_028083228.1.
- Reduced FMN + NADP+ → FMN + H+ + NADPH in the cytosol. NAD(P)H-flavin oxidoreductase (EC 1.5.1.39), encoded by WP_028084633.1.
- 2 H+ + Oxidized thioredoxin + 2 Reduced ferredoxin → Reduced thioredoxin + 2 Oxidized ferredoxin in the cytosol. Ferredoxin thioredoxin reductase (EC 1.8.7.2), encoded by WP_028082974.1.
- Glutaredoxin (oxidized) + 2 Reduced glutathione → Glutaredoxin (reduced) + Oxidized glutathione in the cytosol. Glutaredoxin reductase (EC 1.8.4.2), encoded by WP_028083037.1 or WP_028083043.1.
- (S)-2-Acetolactate + H+ + NADPH → (R)-2,3-Dihydroxy-3-methylbutanoate + NADP+ in the cytosol. Acetohydroxy acid isomeroreductase (EC 1.1.1.86), encoded by WP_028082752.1.
- 2 S-Adenosyl-L-methionine + Coproporphyrinogen III + 2 NADPH + 2 Ferredoxin (oxidized form 4:2) → 2 CO2 + 2 5'-Deoxyadenosine + 2 H+ + 2 L-Methionine + 2 NADP+ + Protoporphyrinogen IX + 2 Ferredoxin (reduced form 4:2) in the cytosol. Oxygen Independent coproporphyrinogen-III oxidase, encoded by WP_028084190.1.
- 8 H+ + Sulfite + 3 Ferredoxin (reduced form 4:2) → 3 H2O + Hydrogen sulfide + 3 Ferredoxin (oxidized form 4:2) in the cytosol. Sulfite reductase (ferredoxin dependent), no gene assigned.